UDP-alpha-D-glucuronate biosynthesis in Stappia sediminis

Class: Nucleotide-sugar biosynthesis. Proteins placed by automatic annotation (unreviewed entries).

Sub-pathway: UDP-alpha-D-glucuronate from UDP-alpha-D-glucose
Step 1 of 1: UDP-glucose 6-dehydrogenase (EC 1.1.1.22). Genes: GR183_06755 (A0A7X3LT79), GR183_17035 (A0A7X3LWW9)
  UDP-alpha-D-glucose + 2 NAD(+) + H2O = UDP-alpha-D-glucuronate + 2 NADH + 3 H(+) [RHEA:23596]
